# Pyruvate metabolism - Methylomonas paludis
KEGG pathway mpad00620
Organism: Methylomonas paludis (Prokaryotes > Bacteria > other Gammaproteobacteria > Methylomonas)
Projected from a reference pathway through KEGG orthologs, so not all of it need apply to this organism.
Class: Metabolism > Carbohydrate metabolism

Pyruvate oxidation, pyruvate => acetyl-CoA (module M00307, complete in this genome):
Step 1: Pyruvate + Thiamin diphosphate => 2-(alpha-Hydroxyethyl)thiamine diphosphate. Pyruvate + Thiamin diphosphate <=> 2-(alpha-Hydroxyethyl)thiamine diphosphate + CO2 (R00014, EC 1.2.4.1). Catalysed by pyruvate dehydrogenase E1 component: aceE (KEF85_15360).
Step 2: 2-(alpha-Hydroxyethyl)thiamine diphosphate + Enzyme N6-(lipoyl)lysine <=> [Dihydrolipoyllysine-residue acetyltransferase] S-acetyldihydrolipoyllysine + Thiamin diphosphate (R03270, EC 1.2.4.1). Catalysed by pyruvate dehydrogenase E1 component: aceE.
Step 3: [Dihydrolipoyllysine-residue acetyltransferase] S-acetyldihydrolipoyllysine <=> Acetyl-CoA + Enzyme N6-(dihydrolipoyl)lysine. Acetyl-CoA + Enzyme N6-(dihydrolipoyl)lysine <=> CoA + [Dihydrolipoyllysine-residue acetyltransferase] S-acetyldihydrolipoyllysine (R02569, EC 2.3.1.12). Catalysed by pyruvate dehydrogenase E2 component (dihydrolipoyllysine-residue acetyltransferase): aceF (KEF85_15355).
* Alternative to steps 1-3: Pyruvate => Acetyl-CoA. Pyruvate + CoA + NAD+ <=> Acetyl-CoA + CO2 + NADH + H+ (R00209, EC 1.2.1.104). Catalysed by pyruvate dehydrogenase E1 component: aceE; dihydrolipoyl dehydrogenase: lpdA (KEF85_15350); pyruvate dehydrogenase E2 component (dihydrolipoyllysine-residue acetyltransferase): aceF. Alternatively: 2 Reduced ferredoxin + Acetyl-CoA + CO2 + 2 H+ <=> 2 Oxidized ferredoxin + Pyruvate + CoA (R01196, EC 1.2.7.1). Catalysed by pyruvate-ferredoxin/flavodoxin oxidoreductase: nifJ (KEF85_07030). Alternatively: Pyruvate + CoA + Oxidized flavodoxin <=> Acetyl-CoA + CO2 + Reduced flavodoxin (R10866, EC 1.2.8.1). Catalysed by pyruvate-ferredoxin/flavodoxin oxidoreductase: nifJ.
Step 4: Enzyme N6-(dihydrolipoyl)lysine <=> Enzyme N6-(lipoyl)lysine. Enzyme N6-(dihydrolipoyl)lysine + NAD+ <=> Enzyme N6-(lipoyl)lysine + NADH + H+ (R07618, EC 1.8.1.4). Catalysed by dihydrolipoyl dehydrogenase: lpdA.

Phosphate acetyltransferase-acetate kinase pathway, acetyl-CoA => acetate (module M00579, complete in this genome):
Step 1: Acetyl-CoA <=> Acetyl phosphate. Acetyl-CoA + Orthophosphate <=> CoA + Acetyl phosphate (R00230, EC 2.3.1.8). Catalysed by phosphate acetyltransferase: pta (KEF85_11510).
Step 2: Acetyl phosphate <=> Acetate. ATP + Acetate <=> ADP + Acetyl phosphate (R00315, EC 2.7.2.1). Catalysed by acetate kinase: KEF85_08185, KEF85_11520.

CAM (Crassulacean acid metabolism), dark (module M00168, complete in this genome):
Step 1: Phosphoenolpyruvate + CO2 => Oxaloacetate. Orthophosphate + Oxaloacetate <=> H2O + Phosphoenolpyruvate + CO2 (R00345, EC 4.1.1.31). Catalysed by phosphoenolpyruvate carboxylase: ppc (KEF85_09000).
Step 2: Oxaloacetate <=> (S)-Malate. (S)-Malate + NAD+ <=> Oxaloacetate + NADH + H+ (R00342, EC 1.1.1.37). Catalysed by malate dehydrogenase: KEF85_02445.

Further reactions:
* Pyruvate <=> Phosphoenolpyruvate. ATP + Pyruvate + Orthophosphate <=> AMP + Phosphoenolpyruvate + Diphosphate (R00206, EC 2.7.9.1). Catalysed by pyruvate, orthophosphate dikinase: ppdK (KEF85_06810).
* Phosphoenolpyruvate => Pyruvate. ATP + Pyruvate <=> ADP + Phosphoenolpyruvate (R00200, EC 2.7.1.40). Catalysed by pyruvate kinase: pyk (KEF85_03315).
* Acetyl phosphate => Acetate. Acetyl phosphate + H2O <=> Acetate + Orthophosphate (R00317, EC 3.6.1.7). Catalysed by acylphosphatase: KEF85_00320.
* Acetate <=> Acetyl adenylate. ATP + Acetate <=> Diphosphate + Acetyl adenylate (R00316, EC 6.2.1.1). Catalysed by acetyl-CoA synthetase: acs (KEF85_11330).
* Acetyl adenylate <=> Acetyl-CoA. Acetyl adenylate + CoA <=> AMP + Acetyl-CoA (R00236, EC 6.2.1.1). Catalysed by acetyl-CoA synthetase: acs.
* Acetyl-CoA => (R)-2-Hydroxybutane-1,2,4-tricarboxylate. Acetyl-CoA + H2O + 2-Oxoglutarate <=> (R)-2-Hydroxybutane-1,2,4-tricarboxylate + CoA (R00271, EC 2.3.3.14). Catalysed by homocitrate synthase NifV: nifV (KEF85_01905).
* (S)-Malate <=> Pyruvate. (S)-Malate + NAD+ <=> Pyruvate + CO2 + NADH + H+ (R00214, EC 1.1.1.38). Catalysed by malate dehydrogenase (oxaloacetate-decarboxylating): KEF85_09285.
* Acetyl-CoA => Malonyl-CoA. ATP + Acetyl-CoA + HCO3- <=> ADP + Orthophosphate + Malonyl-CoA (R00742, EC 6.4.1.2). Catalysed by acetyl-CoA carboxylase, biotin carboxylase subunit: accC (KEF85_04630); acetyl-CoA carboxylase carboxyl transferase subunit alpha: accA (KEF85_13020); acetyl-CoA carboxylase carboxyl transferase subunit beta: KEF85_12250; acetyl-CoA carboxylase biotin carboxyl carrier protein: KEF85_04625.
* Acetyl-CoA => alpha-Isopropylmalate. alpha-Isopropylmalate + CoA <=> Acetyl-CoA + 3-Methyl-2-oxobutanoic acid + H2O (R01213, EC 2.3.3.13). Catalysed by 2-isopropylmalate synthase: KEF85_01840, KEF85_15560.
* Phosphoenolpyruvate => Pyruvate. Nucleoside triphosphate + Pyruvate <=> NDP + Phosphoenolpyruvate (R02320, EC 2.7.1.40). Catalysed by pyruvate kinase: pyk.
* Oxaloacetate <=> Phosphoenolpyruvate. Diphosphate + Oxaloacetate <=> Orthophosphate + Phosphoenolpyruvate + CO2 (R00346, EC 4.1.1.38). Catalysed by phosphoenolpyruvate carboxykinase (diphosphate): KEF85_11220.
* Oxaloacetate => Pyruvate. Oxaloacetate + 2 Sodium cation <=> Pyruvate + CO2 + 2 Sodium cation (R12212, EC 7.2.4.2). Catalysed by oxaloacetate decarboxylase (Na+ extruding) subunit alpha: oadA (KEF85_02705); oxaloacetate decarboxylase (Na+ extruding) subunit gamma: KEF85_02700; carboxybiotin decarboxylase: KEF85_02710.
* (S)-Malate <=> Fumarate. (S)-Malate <=> Fumarate + H2O (R01082, EC 4.2.1.2). Catalysed by fumarate hydratase, class I: KEF85_00395.
* Ethanol <=> Acetaldehyde. Ethanol + NADP+ <=> Acetaldehyde + NADPH + H+ (R00746, EC 1.1.1.2). Catalysed by alcohol dehydrogenase (NADP+): KEF85_07995, KEF85_09605.
* Ethanol <=> Acetaldehyde. Ethanol + NAD+ <=> Acetaldehyde + NADH + H+ (R00754, EC 1.1.1.1). Catalysed by alcohol dehydrogenase, propanol-preferring: KEF85_08200.
* (R)-S-Lactoylglutathione => (R)-Lactate. (R)-S-Lactoylglutathione + H2O <=> Glutathione + (R)-Lactate (R01736, EC 3.1.2.6). Catalysed by hydroxyacylglutathione hydrolase: gloB (KEF85_02725), KEF85_09525.
* (R)-S-Lactoylglutathione <=> Methylglyoxal. (R)-S-Lactoylglutathione <=> Glutathione + Methylglyoxal (R02530, EC 4.4.1.5). Catalysed by lactoylglutathione lyase: KEF85_15385.
* Ethanol <=> Acetaldehyde. Ethanol + 2 Ferricytochrome cL <=> Acetaldehyde + 2 Ferrocytochrome cL + 2 H+ (R09127, EC 1.1.2.7). Catalysed by methanol dehydrogenase (cytochrome c) subunit 1: KEF85_12465; methanol dehydrogenase (cytochrome c) subunit 2: KEF85_12450.

Modules complete in this genome:
* Phosphate acetyltransferase-acetate kinase pathway, acetyl-CoA => acetate (M00579)
* CAM (Crassulacean acid metabolism), dark (M00168)
* Pyruvate oxidation, pyruvate => acetyl-CoA (M00307)
